MapMan bin: Cellular respiration > oxidative phosphorylation > NADH dehydrogenase complex > module P (proton translocation)
Species: Hordeum vulgare
Database: MapMan bin assignment (PLAZA 5.0)
Identifier: 2.4.1.3
Parent bin: Cellular respiration > oxidative phosphorylation > NADH dehydrogenase complex
Child terms with annotated genes: Cellular respiration > oxidative phosphorylation > NADH dehydrogenase complex > module P (proton translocation) > component ND3/NQO7 (8); Cellular respiration > oxidative phosphorylation > NADH dehydrogenase complex > module P (proton translocation) > component ND4L/NQO11 (3); Cellular respiration > oxidative phosphorylation > NADH dehydrogenase complex > module P (proton translocation) > component ND5/NQO12 (4); Cellular respiration > oxidative phosphorylation > NADH dehydrogenase complex > module P (proton translocation) > component ND6/NQO10 (8)

Cellular respiration > oxidative phosphorylation > NADH dehydrogenase complex > module P (proton translocation) > component ND3/NQO7 (8):
- Horvu_MOREX_Un01G083700
- Horvu_MOREX_Un01G067000
- Horvu_MOREX_Un01G033000
- Horvu_MOREX_Un01G051000
- Horvu_MOREX_2H01G397900
- Horvu_MOREX_Un01G045100
- Horvu_MOREX_6H01G384500
- Horvu_MOREX_Un01G059300

Cellular respiration > oxidative phosphorylation > NADH dehydrogenase complex > module P (proton translocation) > component ND4L/NQO11 (3):
- Horvu_MOREX_4H01G405200
- Horvu_MOREX_7H01G504800
- Horvu_MOREX_Un01G007400

Cellular respiration > oxidative phosphorylation > NADH dehydrogenase complex > module P (proton translocation) > component ND5/NQO12 (4):
Horvu_MOREX_4H01G159300, Horvu_MOREX_4H01G159600, Horvu_MOREX_Un01G033200, Horvu_MOREX_Un01G039900

Cellular respiration > oxidative phosphorylation > NADH dehydrogenase complex > module P (proton translocation) > component ND6/NQO10 (8):
- Horvu_MOREX_1H01G059600
- Horvu_MOREX_3H01G260700
- Horvu_MOREX_5H01G231200
- Horvu_MOREX_5H01G245900
- Horvu_MOREX_5H01G420000
- Horvu_MOREX_7H01G263300
- Horvu_MOREX_Un01G025900
- Horvu_MOREX_Un01G060800
